Organism: Oryza sativa ssp. indica
Source: MapMan bin assignment (PLAZA 5.0)

Genes assigned to this bin (1):
- OsR498G0611607800.01

MapMan bin: Multi-process regulation > circadian clock system > evening element regulation > Evening Complex (EC) > component ELF3
Identifier: 27.1.6.3.2
Parent bin: Multi-process regulation > circadian clock system > evening element regulation > Evening Complex (EC)
